One subsystem of AGORA2 Bacillus sp 7 6 55CFAA CT2, a genome-scale metabolic model of Bacillus sp 7 6 55CFAA CT2, version 2.01: 3 reactions and 1 gene.

reaction | equation | compartment | EC | gene rule | PMID
Myo-Inositol 1-Phosphatase | Water + 1D-myo-inositol 1-phosphate(2-) → myo-inositol + hydrogenphosphate | cytosol | 3.1.3.25 | HMPREF1014_RS04670 | -
Myo-Inositol 3-Phosphatase | Water + 1D-myo-inositol 3-phosphate(2-) → myo-inositol + hydrogenphosphate | cytosol | 3.1.3.25 | HMPREF1014_RS04670 | -
Myo-Inositol 4-Phosphatase | Water + 1D-myo-inositol 4-phosphate(2-) → myo-inositol + hydrogenphosphate | cytosol | 3.1.3.25 | HMPREF1014_RS04670 | -

Subsystem: Inositol phosphate metabolism